Pantothenate and CoA biosynthesis - Bombus pyrosoma
KEGG pathway bpyo00770
Organism: Bombus pyrosoma (Eukaryotes > Animals > Insects > Hymenoptera)
Genes are placed on KEGG's reference pathway by orthology. The organism may not use every step.
Class: Metabolism > Metabolism of cofactors and vitamins

Coenzyme A biosynthesis, pantothenate => CoA (module M00120, complete in this genome):
1. Pantothenate => D-4'-Phosphopantothenate. ATP + Pantothenate <=> ADP + D-4'-Phosphopantothenate (R03018, EC 2.7.1.33). Catalysed by type II pantothenate kinase: fbl (122575421).
2. D-4'-Phosphopantothenate => (R)-4'-Phosphopantothenoyl-L-cysteine. ATP + D-4'-Phosphopantothenate + L-Cysteine <=> AMP + Diphosphate + (R)-4'-Phosphopantothenoyl-L-cysteine (R04230, EC 6.3.2.51). Catalysed by phosphopantothenate---cysteine ligase (ATP): Ppcs (122566620).
3. (R)-4'-Phosphopantothenoyl-L-cysteine => Pantetheine 4'-phosphate. (R)-4'-Phosphopantothenoyl-L-cysteine <=> Pantetheine 4'-phosphate + CO2 (R03269, EC 4.1.1.36). Catalysed by phosphopantothenoylcysteine decarboxylase: Ppcdc (122570962).
4. Pantetheine 4'-phosphate <=> Dephospho-CoA. ATP + Pantetheine 4'-phosphate <=> Diphosphate + Dephospho-CoA (R03035, EC 2.7.7.3). Catalysed by phosphopantetheine adenylyltransferase / dephospho-CoA kinase: Ppat-Dpck (122569387).
5. Dephospho-CoA => CoA. ATP + Dephospho-CoA <=> ADP + CoA (R00130, EC 2.7.1.24). Catalysed by phosphopantetheine adenylyltransferase / dephospho-CoA kinase: Ppat-Dpck.

Pyrimidine degradation, uracil => beta-alanine, thymine => 3-aminoisobutanoate (module M00046, complete in this genome):
1. Uracil <=> 5,6-Dihydrouracil. 5,6-Dihydrouracil + NADP+ <=> Uracil + NADPH + H+ (R00978, EC 1.3.1.2). Catalysed by dihydropyrimidine dehydrogenase (NADP+): su(r) (122571955).
2. 5,6-Dihydrouracil => 3-Ureidopropionate. 5,6-Dihydrouracil + H2O <=> 3-Ureidopropionate (R02269, EC 3.5.2.2). Catalysed by dihydropyrimidinase: CRMP (122576420).
3. 3-Ureidopropionate => beta-Alanine. 3-Ureidopropionate + H2O <=> beta-Alanine + CO2 + Ammonia (R00905, EC 3.5.1.6). Catalysed by beta-ureidopropionase: pyd3 (122576723).
4. New starting compound: Thymine => (R)-5,6-Dihydrothymine. (R)-5,6-Dihydrothymine + NADP+ <=> Thymine + NADPH + H+ (R01415, EC 1.3.1.2). Catalysed by dihydropyrimidine dehydrogenase (NADP+): su(r).
5. (R)-5,6-Dihydrothymine => (R)-3-Ureidoisobutyrate. (R)-5,6-Dihydrothymine + H2O <=> (R)-3-Ureidoisobutyrate (R03055, EC 3.5.2.2). Catalysed by dihydropyrimidinase: CRMP.
6. (R)-3-Ureidoisobutyrate => (R)-3-Amino-2-methylpropanoate. (R)-3-Ureidoisobutyrate + H2O <=> (R)-3-Amino-2-methylpropanoate + CO2 + Ammonia (R04666, EC 3.5.1.6). Catalysed by beta-ureidopropionase: pyd3.

Further reactions:
* L-Valine <=> 3-Methyl-2-oxobutanoic acid. L-Valine + 2-Oxoglutarate <=> 3-Methyl-2-oxobutanoic acid + L-Glutamate (R01214, EC 2.6.1.42). Catalysed by branched-chain amino acid aminotransferase: Bcat (122568602).
* L-Aspartate => beta-Alanine. L-Aspartate <=> beta-Alanine + CO2 (R00489, EC 4.1.1.11). Catalysed by sulfinoalanine decarboxylase / aspartate 1-decarboxylase: 122567417, 122575467, black (122576621).
* 3-Aminopropanal => beta-Alanine. 3-Aminopropanal + NAD+ + H2O <=> beta-Alanine + NADH + H+ (R00904, EC 1.2.1.3). Catalysed by aldehyde dehydrogenase (NAD+): Aldh (122570023), 122577193.
* CoA + Apo-[acyl-carrier protein] => Acyl-carrier protein + Adenosine 3',5'-bisphosphate. CoA + Apo-[acyl-carrier protein] <=> Adenosine 3',5'-bisphosphate + Acyl-carrier protein (R01625, EC 2.7.8.-). Catalysed by 4'-phosphopantetheinyl transferase: 122570281.
* Pantetheine => Pantetheine 4'-phosphate. ATP + Pantetheine <=> ADP + Pantetheine 4'-phosphate (R02971, EC 2.7.1.33). Catalysed by type II pantothenate kinase: fbl.
* N-((R)-Pantothenoyl)-L-cysteine => (R)-4'-Phosphopantothenoyl-L-cysteine. ATP + N-((R)-Pantothenoyl)-L-cysteine <=> ADP + (R)-4'-Phosphopantothenoyl-L-cysteine (R04391, EC 2.7.1.33). Catalysed by type II pantothenate kinase: fbl.

Modules complete in this genome:
* Pyrimidine degradation, uracil => beta-alanine, thymine => 3-aminoisobutanoate (M00046)
* Coenzyme A biosynthesis, pantothenate => CoA (M00120)
